Organism: Petrimonas mucosa ING2-E5A, genome GCF_900095795.1 (Bacteroidota); 11 of 11 orthologous groups of one pathway present.

- PrsA, Phosphoribosylpyrophosphate synthetase (COG0462; EC 2.7.6.1): ING2E5A_RS09015 (WP_071137125.1, 311 aa)
  D-ribose 5-phosphate + ATP = 5-phospho-alpha-D-ribose 1-diphosphate + AMP + H(+)
- HisG, ATP phosphoribosyltransferase (COG0040; EC 2.4.2.17): ING2E5A_RS07700 (WP_071138263.1, 285 aa)
  1-(5-phospho-beta-D-ribosyl)-ATP + diphosphate = 5-phospho-alpha-D-ribose 1-diphosphate + ATP
- HisI2, Phosphoribosyl-ATP pyrophosphohydrolase (COG0140; EC 3.6.1.31): ING2E5A_RS07665 (WP_071136899.1, 195 aa)
  1-(5-phospho-beta-D-ribosyl)-ATP + H2O = 1-(5-phospho-beta-D-ribosyl)-5'-AMP + diphosphate + H(+)
- HisI1, Phosphoribosyl-AMP cyclohydrolase (COG0139; EC 3.5.4.19): ING2E5A_RS07665 (WP_071136899.1, 195 aa)
  1-(5-phospho-beta-D-ribosyl)-5'-AMP + H2O = 1-(5-phospho-beta-D-ribosyl)-5-[(5-phospho-beta-D-ribosylamino)methylideneamino]imidazole-4-carboxamide
- HisA, Phosphoribosylformimino-5-aminoimidazole carboxamide ribonucleotide (ProFAR) isomerase (COG0106; EC 5.3.1.16): ING2E5A_RS07675 (WP_071136901.1, 239 aa)
  1-(5-phospho-beta-D-ribosyl)-5-[(5-phospho-beta-D-ribosylamino)methylideneamino]imidazole-4-carboxamide = 5-[(5-phospho-1-deoxy-D-ribulos-1-ylimino)methylamino]-1-(5-phospho-beta-D-ribosyl)imidazole-4-carboxamide
- HisF, Imidazole glycerol-phosphate, synthase subunit (COG0107; EC 4.3.2.10): ING2E5A_RS07670 (WP_071136900.1, 254 aa)
  5-[(5-phospho-1-deoxy-D-ribulos-1-ylimino)methylamino]-1-(5-phospho-beta-D-ribosyl)imidazole-4-carboxamide + L-glutamine = D-erythro-1-(imidazol-4-yl)glycerol 3-phosphate + 5-amino-1-(5-phospho-beta-D-ribosyl)imidazole-4-carboxamide + L-glutamate + H(+)
- HisH, Imidazole glycerol-phosphate synthase, glutamine amidotransferase subunit (COG0118; EC 4.3.2.10): ING2E5A_RS07680 (WP_071136902.1, 192 aa)
  5-[(5-phospho-1-deoxy-D-ribulos-1-ylimino)methylamino]-1-(5-phospho-beta-D-ribosyl)imidazole-4-carboxamide + L-glutamine = D-erythro-1-(imidazol-4-yl)glycerol 3-phosphate + 5-amino-1-(5-phospho-beta-D-ribosyl)imidazole-4-carboxamide + L-glutamate + H(+)
- HisB2, Imidazole glycerol-phosphate dehydratase (COG0131; EC 4.2.1.19): ING2E5A_RS07685 (WP_071136903.1, 363 aa)
  D-erythro-1-(imidazol-4-yl)glycerol 3-phosphate = 3-(imidazol-4-yl)-2-oxopropyl phosphate + H2O
- HisB1/GmhB, Histidinol phosphatase, HAD superfamily (COG0241; EC 3.1.3.15): ING2E5A_RS07685 (WP_071136903.1, 363 aa)
  L-histidinol phosphate + H2O = L-histidinol + phosphate
- HIS2, Histidinol phosphatase, PHP family (COG1387; EC 3.1.3.15): ING2E5A_RS07900 (WP_092034155.1, 356 aa), ING2E5A_RS08270 (WP_071136991.1, 459 aa)
  L-histidinol phosphate + H2O = L-histidinol + phosphate
- HisD, Histidinol dehydrogenase (COG0141; EC 1.1.1.23): ING2E5A_RS07695 (WP_071136905.1, 437 aa)
  L-histidinol + 2 NAD(+) + H2O = L-histidine + 2 NADH + 3 H(+)

Pathway or system: Histidine biosynthesis.
